lactose biosynthetic pathway
Mus musculus, Rat Genome Database Pathway Ontology annotations

Those reactions involved in the synthesis of lactose, the major sugar in milk.

Identifier: PW:0002072
Parent terms: is a lactose metabolic pathway
Evidence codes: ISO sequence orthology

Genes annotated directly: ISO from SMPDB (9):
- Galt (galactose-1-phosphate uridyl transferase)
- Nme2 (NME/NM23 nucleoside diphosphate kinase 2)
- Ugp2 (UDP-glucose pyrophosphorylase 2)
- Slc2a1 (solute carrier family 2 (facilitated glucose transporter), member 1)
- B4galt1 (UDP-Gal:betaGlcNAc beta 1,4- galactosyltransferase, polypeptide 1)
- G6pc1 (glucose-6-phosphatase catalytic subunit 1)
- Cmpk1 (cytidine/uridine monophosphate kinase 1)
- Lalba (lactalbumin, alpha)
- Cant1 (calcium activated nucleotidase 1)
